Oxidative phosphorylation in Streptomyces marincola

Class: Energy metabolism. Proteins placed by automatic annotation (unreviewed entries).

Member: cytochrome-c oxidase (EC 7.1.1.9). Genes: CAG99_02090 (A0A1W7CTR5), CAG99_22385 (A0A1W7D278)
  4 Fe(II)-[cytochrome c] + O2 + 8 H(+)(in) = 4 Fe(III)-[cytochrome c] + 2 H2O + 4 H(+)(out) [RHEA:11436]
